Organism: Erigeron canadensis
Source: MapMan bin assignment (PLAZA 5.0)

Adenosine (5):
ECA233G2984, ECA233G4189, ECA246G3622, ECA247G0281, ECA248G2096

N6-methyladenosine reading (7):
ECA240G0660, ECA234G1418, ECA233G5837, ECA234G2684, ECA233G5466, ECA233G3733, ECA246G1000

N6-methyladenosine demethylation (5):
ECA248G1637, ECA234G4464, ECA236G2576, ECA246G0773, ECA247G2185

N6-methylated AMP degradation (1):
ECA234G0122

MapMan bin: RNA processing > RNA modification > mRNA methylation
Identifier: 16.5.8
Parent bin: RNA processing > RNA modification
Child terms with annotated genes: RNA processing > RNA modification > mRNA methylation > adenosine N6-methylation (5); RNA processing > RNA modification > mRNA methylation > N6-methyladenosine methylation reading (7); RNA processing > RNA modification > mRNA methylation > N6-methyladenosine demethylation (5); RNA processing > RNA modification > mRNA methylation > N6-methylated AMP degradation (1)
